A KEGG organism pathway
Organism: Gorilla gorilla gorilla (western lowland gorilla) (Eukaryotes > Animals > Mammals > Primates)
Genes are placed on KEGG's reference pathway by orthology. The organism may not use every step.

Interactions and regulation (reference wiring, genes placed by orthology):
- L-Leucine inhibits SESN2.
- SESN2 inhibits MIOS group (MIOS, SEH1L, WDR24, WDR59, SEC13).
- MIOS group inhibits DEPDC5/NPRL2/NPRL3.
- DEPDC5/NPRL2/NPRL3 inhibits RRAGA/RRAGB.
- RRAGA/RRAGB binds RRAGD/RRAGC.
- L-Arginine inhibits CASTOR1.
- CASTOR1 inhibits MIOS group.
- CASTOR1 binds CASTOR2/CASTOR3P.
- SLC7A5 binds SLC3A2.
- AMP activates PRKAA2/PRKAA1.
- PRKAA2/PRKAA1 activates the complex of TSC1/TSC2 + TBC1D7 by phosphorylation.
- PRKAA2/PRKAA1 inhibits MTOR by phosphorylation.
- The complex of TSC1/TSC2 + TBC1D7 inhibits RHEB/129525003 [RHEB].
- RHEB/129525003 [RHEB] activates MTOR.
- MTOR binds MLST8, TELO2, RPTOR and TTI1.
- MTOR activates CLIP1, GRB10, LPIN2/LPIN3/LPIN1 and RPS6KB1/RPS6KB2 by phosphorylation.
- MTOR inhibits ULK1/ULK2 and EIF4EBP1 by phosphorylation.
- TELO2 binds TTI1.
- EIF4EBP1 inhibits EIF4E group (EIF4E, EIF4E2, EIF4E1B, 101146847 [EIF4E]).
- RPS6KB1/RPS6KB2 activates EIF4B/101136303 [EIF4B]/101146246 [EIF4B] and 101131142 [RP-S6e] by phosphorylation.
- The complex of STK11 + STRADA/STRADB + CAB39L/CAB39 activates PRKAA2/PRKAA1 by phosphorylation.
- SLC38A9 activates LAMTOR1 group (LAMTOR1, LAMTOR2, LAMTOR3, LAMTOR4, LAMTOR5).
- LAMTOR1 group activates the complex of RRAGA/RRAGB + RRAGD/RRAGC.
- The complex of RRAGA/RRAGB + RRAGD/RRAGC activates MTOR.
- ATP6V1A group (ATP6V1A, ATP6V1B2, ATP6V1B1, ATP6V1C2, ATP6V1C1, ATP6V1D, ATP6V1E2, ATP6V1E1, ATP6V1F, ATP6V1G3, ATP6V1G1, ATP6V1G2, ATP6V1H, 109029005 [ATPeV1F]) activates LAMTOR1 group.
- FNIP1/FNIP2 binds FLCN.
- The complex of FLCN + FNIP1/FNIP2 activates the complex of RRAGA/RRAGB + RRAGD/RRAGC.
- SKP2 inhibits RRAGA/RRAGB by ubiquitination.
- RNF152 inhibits RRAGA/RRAGB by ubiquitination.
- WNT1 group (WNT1, WNT2B, WNT2, WNT3, WNT3A, WNT4, WNT5A, WNT5B, WNT6, WNT7A, WNT7B, WNT8B, WNT8A, WNT9B, WNT9A, WNT10A, WNT10B, WNT11, WNT16) activates the complex of FZD1 group (FZD1, FZD7, FZD2, FZD3, FZD4, FZD5, FZD8, FZD6, FZD9, FZD10) + LRP5/LRP6.
- The complex of FZD1 group + LRP5/LRP6 activates DVL3/DVL2/DVL1.
- DVL3/DVL2/DVL1 inhibits GSK3B.
- GSK3B activates the complex of TSC1/TSC2 + TBC1D7 by phosphorylation.
- TNF activates TNFRSF1A.
- TNFRSF1A activates IKBKB.
- IKBKB inhibits the complex of TSC1/TSC2 + TBC1D7 by phosphorylation.
- FZD1 group binds LRP5/LRP6.
- DDIT4 activates the complex of TSC1/TSC2 + TBC1D7.
- DEPTOR inhibits MTOR.
- PTEN/134756931 [PTEN] inhibits Phosphatidylinositol-3,4,5-trisphosphate by phosphorylation.
- Phosphatidylinositol-3,4,5-trisphosphate activates PDPK1/101147811 [PDPK1].
- PDPK1/101147811 [PDPK1] activates AKT2/AKT3/AKT1 by phosphorylation.
- AKT2/AKT3/AKT1 activates CHUK.
- AKT2/AKT3/AKT1 inhibits AKT1S1 and the complex of TSC1/TSC2 + TBC1D7 by phosphorylation.
- AKT1S1 inhibits RPTOR and MTOR.
- CHUK activates MTOR by phosphorylation.
- MTOR binds RICTOR.
- MTOR activates RHOA, PRKCA/PRKCB/PRKCG and SGK1 by phosphorylation.
- RICTOR binds MAPKAP1 and PRR5/PRR5L.
- IGF1/INS activates IGF1R/INSR.
- IGF1R/INSR activates GRB2 and IRS1.
- GRB2 activates SOS1/SOS2.
- SOS1/SOS2 activates HRAS/KRAS/NRAS.
- HRAS/KRAS/NRAS activates BRAF/RAF1.
- BRAF/RAF1 activates MAP2K1/MAP2K2 by phosphorylation.
- MAP2K1/MAP2K2 activates MAPK3/MAPK1 by phosphorylation.
- MAPK3/MAPK1 activates RPS6KA1 group (RPS6KA1, RPS6KA6, RPS6KA2, RPS6KA3) by phosphorylation.
- MAPK3/MAPK1 inhibits the complex of TSC1/TSC2 + TBC1D7 by phosphorylation.
- RPS6KA1 group inhibits the complex of TSC1/TSC2 + TBC1D7 by phosphorylation.
- IRS1 activates PIK3CA group (PIK3CA, PIK3CD, PIK3CB, PIK3R3, PIK3R1, PIK3R2) by phosphorylation.
- PIK3CA group activates Phosphatidylinositol-3,4,5-trisphosphate.
- PIK3CA group activates MTOR by phosphorylation.
- GRB10 inhibits IGF1R/INSR.
- RPS6KB1/RPS6KB2 inhibits IRS1 by phosphorylation.

Genes:
- WNT2B (101129834): protein Wnt-2b isoform X1 [K00182]
- WNT2 (101130779): protein Wnt-2 [K00182]
- WNT3 (101133265): proto-oncogene Wnt-3 [K00312]
- WNT3A (101148241): protein Wnt-3a [K00312]
- WNT3A (115931239): protein Wnt-3a [K00312]
- WNT4 (101139722): protein Wnt-4 isoform X2 [K00408]
- WNT5A (101147792): protein Wnt-5a isoform X2 [K00444]
- WNT5B (101151982): protein Wnt-5b isoform X1 [K00444]
- WNT6 (101132496): protein Wnt-6 [K00445]
- WNT7A (101146237): protein Wnt-7a [K00572]
- WNT7B (115931954): protein Wnt-7b [K00572]
- WNT8B (101140197): protein Wnt-8b [K00714]
- WNT8A (101148055): protein Wnt-8a isoform X3 [K00714]
- PIK3CA (101143811): phosphatidylinositol 4,5-bisphosphate 3-kinase catalytic subunit alpha isoform [K00922; EC 2.7.1.153]
- PIK3CD (101146434): phosphatidylinositol 4,5-bisphosphate 3-kinase catalytic subunit delta isoform isoform X1 [K00922; EC 2.7.1.153]
- PIK3CB (101152123): phosphatidylinositol 4,5-bisphosphate 3-kinase catalytic subunit beta isoform [K00922; EC 2.7.1.153]
- WNT9B (101134101): protein Wnt-9b isoform X1 [K01064]
- WNT9A (101147170): protein Wnt-9a [K01064]
- PTEN (101147526): phosphatidylinositol 3,4,5-trisphosphate 3-phosphatase and dual-specificity protein phosphatase PTEN isoform X1 [K01110; EC 3.1.3.16, 3.1.3.48, 3.1.3.67]
- 134756931: LOW QUALITY PROTEIN: phosphatidylinositol 3,4,5-trisphosphate 3-phosphatase and dual-specificity protein phosphatase PTEN-like [K01110; EC 3.1.3.16, 3.1.3.48, 3.1.3.67]
- WNT10A (101132868): protein Wnt-10a [K01357]
- WNT10B (101142818): protein Wnt-10b [K01357]
- WNT11 (101128994): protein Wnt-11 [K01384]
- WNT16 (101138602): protein Wnt-16 isoform X1 [K01558]
- ATP6V1H (101139326): V-type proton ATPase subunit H isoform X1 [K02144]
- ATP6V1A (101132508): V-type proton ATPase catalytic subunit [K02145; EC 7.1.2.2]
- ATP6V1B2 (101125715): V-type proton ATPase subunit B, brain isoform [K02147]
- ATP6V1B1 (101146808): V-type proton ATPase subunit B, kidney isoform [K02147]
- ATP6V1C2 (101130074): V-type proton ATPase subunit [K02148]
- ATP6V1C1 (101130904): V-type proton ATPase subunit [K02148]
- ATP6V1D (101135148): V-type proton ATPase subunit [K02149]
- ATP6V1E2 (101136791): V-type proton ATPase subunit E 2 [K02150]
- ATP6V1E1 (101140519): V-type proton ATPase subunit E 1 [K02150]
- ATP6V1F (101141769): V-type proton ATPase subunit F [K02151]
- 109029005: V-type H+-transporting ATPase subunit F [K02151]
- ATP6V1G3 (101137783): V-type proton ATPase subunit G 3 [K02152]
- ATP6V1G1 (101139604): V-type proton ATPase subunit G 1 [K02152]
- ATP6V1G2 (101149398): V-type proton ATPase subunit G 2 [K02152]
- FZD2 (101136716): frizzled-2 [K02235]
- FZD3 (101143757): frizzled-3 [K02329]
- DVL3 (101145045): LOW QUALITY PROTEIN: segment polarity protein dishevelled homolog DVL-3 [K02353]
- DVL2 (101146042): segment polarity protein dishevelled homolog DVL-2 [K02353]
- DVL1 (129532488): segment polarity protein dishevelled homolog DVL-1 isoform X1 [K02353]
- FZD4 (101144636): frizzled-4 [K02354]
- FZD5 (101146009): frizzled-5 isoform X2 [K02375]
- FZD8 (101153651): frizzled-8 [K02375]
- FZD6 (101134372): frizzled-6 isoform X1 [K02376]
- FZD1 (101126536): frizzled-1 [K02432]
- FZD7 (101150664): frizzled-7 [K02432]
- PIK3R3 (101129336): phosphatidylinositol 3-kinase regulatory subunit gamma isoform X1 [K02649]
- PIK3R1 (101130978): phosphatidylinositol 3-kinase regulatory subunit alpha isoform X2 [K02649]
- PIK3R2 (101135298): phosphatidylinositol 3-kinase regulatory subunit beta [K02649]
- PRKCA (101124828): protein kinase [K02677; EC 2.7.11.13]
- HRAS (101136425): GTPase HRas isoform X1 [K02833]
- FZD9 (101141297): frizzled-9 [K02842]
- FZD10 (101141352): frizzled-10 [K02842]
- 101131142: 40S ribosomal protein S6 [K02991]
- LRP5 (101127672): low-density lipoprotein receptor-related protein 5 [K03068]
- LRP6 (101142205): low-density lipoprotein receptor-related protein 6 isoform X1 [K03068]
- GSK3B (101125534): glycogen synthase kinase-3 beta isoform X1 [K03083; EC 2.7.11.26]
- SOS1 (101130824): son of sevenless homolog 1 isoform X1 [K03099]
- SOS2 (101137539): son of sevenless homolog 2 [K03099]
- TNF (129534132): tumor necrosis factor [K03156]
- TNFRSF1A (101149216): tumor necrosis factor receptor superfamily member 1A [K03158]
- WNT1 (101143181): proto-oncogene Wnt-1 [K03209]
- 101136303: translation initiation factor 4B [K03258]
- EIF4B (101141702): eukaryotic translation initiation factor 4B [K03258]
- 101146246: translation initiation factor 4B [K03258]
- EIF4E (101133142): eukaryotic translation initiation factor 4E isoform X3 [K03259]
- EIF4E2 (101135374): eukaryotic translation initiation factor 4E type 2 isoform X6 [K03259]
- EIF4E1B (101143470): eukaryotic translation initiation factor 4E type 1B isoform X1 [K03259]
- 101146847: translation initiation factor 4E [K03259]
- SKP2 (101134461): S-phase kinase-associated protein 2 isoform X1 [K03875]
- GRB2 (101133976): growth factor receptor-bound protein 2 [K04364]
- BRAF (101145098): serine/threonine-protein kinase B-raf isoform X1 [K04365; EC 2.7.11.1]
- RAF1 (101136454): RAF proto-oncogene serine/threonine-protein kinase isoform X3 [K04366; EC 2.7.11.1]
- MAP2K1 (101132391): dual specificity mitogen-activated protein kinase kinase 1 isoform X1 [K04368; EC 2.7.12.2]
- MAP2K2 (101126885): dual specificity mitogen-activated protein kinase kinase 2 [K04369; EC 2.7.12.2]
- LAMTOR3 (101141614): ragulator complex protein LAMTOR3 [K04370]
- MAPK3 (101135988): LOW QUALITY PROTEIN: mitogen-activated protein kinase 3 [K04371; EC 2.7.11.24]
- MAPK1 (101140164): mitogen-activated protein kinase 1 [K04371; EC 2.7.11.24]
- RPS6KA1 (101128748): ribosomal protein S6 kinase alpha-1 isoform X1 [K04373; EC 2.7.11.1]
- RPS6KA6 (101131367): ribosomal protein S6 kinase alpha-6 isoform X1 [K04373; EC 2.7.11.1]
- RPS6KA2 (101132937): ribosomal protein S6 kinase alpha-2 isoform X2 [K04373; EC 2.7.11.1]
- RPS6KA3 (101132954): ribosomal protein S6 kinase alpha-3 isoform X3 [K04373; EC 2.7.11.1]
- AKT2 (101137723): RAC-beta serine/threonine-protein kinase isoform X1 [K04456; EC 2.7.11.1]
- AKT3 (101138019): RAC-gamma serine/threonine-protein kinase [K04456; EC 2.7.11.1]
- AKT1 (129526696): RAC-alpha serine/threonine-protein kinase [K04456; EC 2.7.11.1]
- CHUK (101137405): inhibitor of nuclear factor kappa-B kinase subunit alpha isoform X1 [K04467; EC 2.7.11.10]
- RHOA (101134778): transforming protein RhoA [K04513]
- INS (101132604): insulin isoform X1 [K04526]
- INSR (101144696): insulin receptor isoform X1 [K04527; EC 2.7.10.1]
- RPS6KB1 (101126746): ribosomal protein S6 kinase beta-1 isoform X1 [K04688; EC 2.7.11.1]
- RPS6KB2 (101134525): ribosomal protein S6 kinase beta-2 [K04688; EC 2.7.11.1]
- IGF1R (101154546): insulin-like growth factor 1 receptor isoform X1 [K05087; EC 2.7.10.1]
- IGF1 (101154397): insulin-like growth factor I isoform X4 [K05459]
- PDPK1 (101147096): 3-phosphoinositide-dependent protein kinase 1 isoform X1 [K06276; EC 2.7.11.1]
- 101147811: LOW QUALITY PROTEIN: putative 3-phosphoinositide-dependent protein kinase 2 [K06276; EC 2.7.11.1]
- SLC3A2 (101128892): 4F2 cell-surface antigen heavy chain isoform X2 [K06519]
- PRKAA2 (101137882): 5'-AMP-activated protein kinase catalytic subunit alpha-2 [K07198; EC 2.7.11.31]
- PRKAA1 (101152987): 5'-AMP-activated protein kinase catalytic subunit alpha-1 isoform X2 [K07198; EC 2.7.11.31]
- MTOR (101138990): serine/threonine-protein kinase mTOR [K07203; EC 2.7.11.1]
- RPTOR (101137206): regulatory-associated protein of mTOR [K07204]
- EIF4EBP1 (101145454): eukaryotic translation initiation factor 4E-binding protein 1 [K07205]
- TSC1 (101137273): hamartin isoform X2 [K07206]
- TSC2 (101137934): tuberin isoform X1 [K07207]
- RHEB (101125222): GTP-binding protein Rheb [K07208]
- 129525003: Ras homolog enriched in brain [K07208]
- IKBKB (101141659): inhibitor of nuclear factor kappa-B kinase subunit beta isoform X1 [K07209; EC 2.7.11.10]
- STK11 (101145563): serine/threonine-protein kinase STK11 isoform X2 [K07298; EC 2.7.11.1]
- KRAS (101144039): GTPase KRas isoform X1 [K07827]
- NRAS (101146562): GTPase NRas [K07828]
- MLST8 (101134909): target of rapamycin complex subunit LST8 isoform X1 [K08266]
- RICTOR (101132782): rapamycin-insensitive companion of mTOR isoform X1 [K08267]
- ULK2 (101133270): serine/threonine-protein kinase ULK2 isoform X1 [K08269; EC 2.7.11.1]
- DDIT4 (101152684): DNA damage-inducible transcript 4 protein [K08270]
- STRADA (101148661): STE20-related kinase adapter protein alpha isoform X1 [K08271]
- CAB39L (101141354): calcium-binding protein 39-like [K08272]
- CAB39 (101148020): calcium-binding protein 39 [K08272]
- FLCN (101136366): folliculin [K09594]
- CLIP1 (101127686): CAP-Gly domain-containing linker protein 1 isoform X1 [K10421]
- TELO2 (101153924): telomere length regulation protein TEL2 homolog [K11137]
- SGK1 (101132422): serine/threonine-protein kinase Sgk1 isoform X3 [K13302; EC 2.7.11.1]
- SLC7A5 (101134685): solute carrier family 7 (L-type amino acid transporter), member 5 [K13780]
- SEC13 (101153194): protein SEC13 homolog isoform X2 [K14004]
- SEH1L (101139304): nucleoporin SEH1 isoform X2 [K14299]
- SLC38A9 (101148174): solute carrier family 38 (sodium-coupled neutral amino acid transporter), member 9 [K14995]
- RNF152 (101130982): E3 ubiquitin-protein ligase RNF152 [K15705; EC 2.3.2.27]
- LPIN2 (101124715): phosphatidate phosphatase LPIN2 isoform X2 [K15728; EC 3.1.3.4]
- LPIN3 (101137245): phosphatidate phosphatase LPIN3 isoform X1 [K15728; EC 3.1.3.4]
- LPIN1 (101137414): phosphatidate phosphatase LPIN1 isoform X10 [K15728; EC 3.1.3.4]
- IRS1 (101132740): insulin receptor substrate 1 [K16172]
- AKT1S1 (101151809): proline-rich AKT1 substrate 1 isoform X1 [K16184]
- RRAGA (101128505): Ras-related GTP-binding protein A/B [K16185]
- RRAGB (101147617): Ras-related GTP-binding protein A/B [K16185]
- RRAGD (101139071): Ras-related GTP-binding protein C/D [K16186]
- RRAGC (101140423): Ras-related GTP-binding protein C/D [K16186]
- LAMTOR5 (109024172): ragulator complex protein LAMTOR5 [K16344]
- STRADB (101140589): STE20-related kinase adapter protein beta [K17532]
- PRKCB (101150691): protein kinase [K19662; EC 2.7.11.13]
- PRKCG (101139074): protein kinase [K19663; EC 2.7.11.13]
- GRB10 (101147357): growth factor receptor-bound protein 10 isoform X1 [K20064]
- SESN2 (101148099): sestrin-2 isoform X1 [K20394]
- TBC1D7 (101144099): TBC1 domain family member 7 isoform X1 [K20396]
- LAMTOR1 (101148367): ragulator complex protein LAMTOR1 [K20397]
- LAMTOR2 (101140426): ragulator complex protein LAMTOR2 [K20398]
- LAMTOR4 (101128364): ragulator complex protein LAMTOR4 [K20399]
- FNIP1 (101130008): folliculin-interacting protein 1 [K20400]
- FNIP2 (101152860): folliculin-interacting protein 2 [K20401]
- DEPTOR (101138243): DEP domain-containing mTOR-interacting protein [K20402]
- TTI1 (101151090): TELO2-interacting protein 1 homolog [K20403]
- DEPDC5 (101141905): GATOR complex protein DEPDC5 isoform X1 [K20404]
- NPRL2 (101127094): GATOR complex protein NPRL2 isoform X1 [K20405]
- NPRL3 (101142492): GATOR complex protein NPRL3 isoform X3 [K20406]
- MIOS (101146878): GATOR complex protein MIOS [K20407]
- WDR24 (129527471): SEA/GATOR complex protein SEA2/WDR24 [K20408]
- WDR59 (101129532): GATOR complex protein WDR59 isoform X2 [K20409]
- MAPKAP1 (101128272): target of rapamycin complex 2 subunit MAPKAP1 isoform X1 [K20410]
- PRR5 (101134954): proline-rich protein 5 [K20411]
- PRR5L (101148116): proline-rich protein 5-like [K20411]
- ULK1 (101149691): serine/threonine-protein kinase ULK1 isoform X1 [K21357; EC 2.7.11.1]
- CASTOR1 (101138845): cytosolic arginine sensor for mTORC1 subunit 1 [K23080]
- CASTOR2 (101129807): cytosolic arginine sensor for mTORC1 subunit 2 [K23081]
- CASTOR3P (109027623): cytosolic arginine sensor for mTORC1 subunit 2 [K23081]

This pathway is mTOR signaling pathway - Gorilla gorilla gorilla (western lowland gorilla).
KEGG pathway ggo04150
Class: Environmental Information Processing > Signal transduction

The mammalian (mechanistic) target of rapamycin (mTOR) is a highly conserved serine/threonine protein kinase, which exists in two complexes termed mTOR complex 1 (mTORC1) and 2 (mTORC2). mTORC1 contains mTOR, Raptor, PRAS40, Deptor, mLST8, Tel2 and Tti1. mTORC1 is activated by the presence of growth factors, amino acids, energy status, stress and oxygen levels to regulate several biological processes, including lipid metabolism, autophagy, protein synthesis and ribosome biogenesis. On the other hand, mTORC2, which consists of mTOR, mSin1, Rictor, Protor, Deptor, mLST8, Tel2 and Tti1, responds to growth factors and controls cytoskeletal organization, metabolism and survival.
